Chromatin organisation > DNA methylation > RNA-independent DNA methylation > ASI1-AIPP1-EDM2 chromatin silencing regulator complex > component ASI1/IBM2
Zea mays, MapMan bin assignment (PLAZA 5.0)

Identifier: 12.5.2.5.1
Parent bin: Chromatin organisation > DNA methylation > RNA-independent DNA methylation > ASI1-AIPP1-EDM2 chromatin silencing regulator complex

Genes assigned to this bin (1):
- LOC100191737 (uncharacterized LOC100191737)
